L-histidine degradation into L-glutamate in Achromobacter animicus

Class: Amino-acid degradation. Proteins placed by automatic annotation (unreviewed entries).

Sub-pathway: N-formimidoyl-L-glutamate from L-histidine
Step 1 of 3: histidine ammonia-lyase (EC 4.3.1.3). Genes: hutH (LMG26690_03623, A0A6S7A8S6)
  L-histidine = trans-urocanate + NH4(+) [RHEA:21232]
Step 2 of 3: urocanate hydratase (EC 4.2.1.49). Genes: hutU (LMG26690_03622, A0A6S7A795)
  4-imidazolone-5-propanoate = trans-urocanate + H2O [RHEA:13101]
Step 3 of 3: imidazolonepropionase (EC 3.5.2.7). Genes: hutI_5 (LMG26690_03625, A0A6S7BJT5)
  4-imidazolone-5-propanoate + H2O = N-formimidoyl-L-glutamate [RHEA:23660]

Sub-pathway: L-glutamate from N-formimidoyl-L-glutamate (hydrolase route)
Step 1 of 1: formimidoylglutamase (EC 3.5.3.8). Genes: hutG (LMG26690_00899, A0A6S6Z8C4)
  N-formimidoyl-L-glutamate + H2O = formamide + L-glutamate [RHEA:22492]
